Organism: Utricularia gibba
Source: MapMan bin assignment (PLAZA 5.0)

Genes assigned to this bin (3):
- unitig_22.g6747
- unitig_8.g3360
- unitig_26.g9357

MapMan bin: Chromatin organisation > post-translational histone modification > PRC1 bifunctional histone ubiquitination and methylation reader complex > core components > modification writer component RING1
Identifier: 12.3.6.1.2
Parent bin: Chromatin organisation > post-translational histone modification > PRC1 bifunctional histone ubiquitination and methylation reader complex > core components
